Proline biosynthesis in Citrifermentans bremense R4

Genome GCF_014218275.1 (Thermodesulfobacteriota); 3 of 4 orthologous groups present.

- ProB, Glutamate 5-kinase (COG0263; EC 2.7.2.11): GEOBRER4_RS18655 (WP_185243520.1, 373 aa)
- ProA, Gamma-glutamyl phosphate reductase (COG0014; EC 1.2.1.41): GEOBRER4_RS18650 (WP_185243519.1, 437 aa)
- ProC, Pyrroline-5-carboxylate reductase (COG0345; EC 1.5.1.2): GEOBRER4_RS04220 (WP_185244356.1, 267 aa)
Not found in this genome: OCDMu (COG2423)
